Pathway: Citrate cycle (TCA cycle) - Sulfurovum indicum
KEGG pathway sinu00020
Organism: Sulfurovum indicum (Prokaryotes > Bacteria > Campylobacterota > Sulfurovum)
Derived from the reference map by orthology, which does not show that the pathway is active here.
Class: Metabolism > Carbohydrate metabolism

The citrate cycle (TCA cycle, Krebs cycle) is an important aerobic pathway for the final steps of the oxidation of carbohydrates and fatty acids. The cycle starts with acetyl-CoA, the activated form of acetate, derived from glycolysis and pyruvate oxidation for carbohydrates and from beta oxidation of fatty acids. The two-carbon acetyl group in acetyl-CoA is transferred to the four-carbon compound of oxaloacetate to form the six-carbon compound of citrate. In a series of reactions two carbons in citrate are oxidized to CO2 and the reaction pathway supplies NADH for use in the oxidative phosphorylation and other metabolic processes. The pathway also supplies important precursor metabolites including 2-oxoglutarate. At the end of the cycle the remaining four-carbon part is transformed back to oxaloacetate. According to the genome sequence data, many organisms seem to lack genes for the full cycle, but contain genes for specific segments.

Citrate cycle (TCA cycle, Krebs cycle) (module M00009, complete in this genome)
(1) Acetyl-CoA + Oxaloacetate <=> Citrate. Citrate + CoA <=> Acetyl-CoA + H2O + Oxaloacetate (R00351, EC 2.3.3.1). Catalysed by citrate synthase: IMZ28_00445.
(2) Citrate <=> Isocitrate. Citrate <=> cis-Aconitate + H2O (R01325, EC 4.2.1.3). Catalysed by aconitate hydratase 2 / 2-methylisocitrate dehydratase: IMZ28_06860. Then: Isocitrate <=> cis-Aconitate + H2O (R01900, EC 4.2.1.3). Catalysed by aconitate hydratase 2 / 2-methylisocitrate dehydratase: IMZ28_06860. Alternatively: Citrate <=> Isocitrate (R01324, EC 4.2.1.3). Catalysed by aconitate hydratase 2 / 2-methylisocitrate dehydratase: IMZ28_06860.
(3) Isocitrate => 2-Oxoglutarate. Isocitrate + NADP+ <=> Oxalosuccinate + NADPH + H+ (R01899, EC 1.1.1.42). Catalysed by isocitrate dehydrogenase: IMZ28_08090. Then: Oxalosuccinate <=> 2-Oxoglutarate + CO2 (R00268, EC 1.1.1.42). Catalysed by isocitrate dehydrogenase: IMZ28_08090. Alternatively: Isocitrate + NADP+ <=> 2-Oxoglutarate + CO2 + NADPH + H+ (R00267, EC 1.1.1.42). Catalysed by isocitrate dehydrogenase: IMZ28_08090.
(4) 2-Oxoglutarate + Enzyme N6-(lipoyl)lysine => [Dihydrolipoyllysine-residue succinyltransferase] S-succinyldihydrolipoyllysine. Reaction R00621 then R03316 or R01700. No gene is listed for this step.
(5) [Dihydrolipoyllysine-residue succinyltransferase] S-succinyldihydrolipoyllysine <=> Succinyl-CoA + Enzyme N6-(dihydrolipoyl)lysine. Reaction R02570. No gene is listed for this step.
(6) Enzyme N6-(dihydrolipoyl)lysine <=> Enzyme N6-(lipoyl)lysine. Reaction R07618. No gene is listed for this step.
* Alternative to steps 4-5: 2-Oxoglutarate <=> Succinyl-CoA. 2 Reduced ferredoxin + Succinyl-CoA + CO2 + 2 H+ <=> 2 Oxidized ferredoxin + 2-Oxoglutarate + CoA (R01197, EC 1.2.7.11, 1.2.7.3). Catalysed by 2-oxoglutarate/2-oxoacid ferredoxin oxidoreductase subunit alpha: IMZ28_08050; 2-oxoglutarate/2-oxoacid ferredoxin oxidoreductase subunit beta: IMZ28_05230, IMZ28_08045; 2-oxoglutarate ferredoxin oxidoreductase subunit delta: IMZ28_08055; 2-oxoglutarate ferredoxin oxidoreductase subunit gamma: IMZ28_08040.
(7) Succinyl-CoA <=> Succinate. ATP + Succinate + CoA <=> ADP + Orthophosphate + Succinyl-CoA (R00405, EC 6.2.1.5). Catalysed by succinyl-CoA synthetase alpha subunit: sucD (IMZ28_08065); succinyl-CoA synthetase beta subunit: sucC (IMZ28_08070).
(8) Succinate <=> Fumarate. Quinone + Succinate <=> Hydroquinone + Fumarate (R02164, EC 1.3.5.1). Catalysed by succinate dehydrogenase flavoprotein subunit: IMZ28_05740; succinate dehydrogenase iron-sulfur subunit: sdhB (IMZ28_05745); succinate dehydrogenase cytochrome b subunit: IMZ28_05750.
(9) Fumarate <=> (S)-Malate. (S)-Malate <=> Fumarate + H2O (R01082, EC 4.2.1.2). Catalysed by fumarate hydratase, class II: fumC (IMZ28_08075).
(10) (S)-Malate => Oxaloacetate. (S)-Malate + NAD+ <=> Oxaloacetate + NADH + H+ (R00342, EC 1.1.1.37). Catalysed by malate dehydrogenase: IMZ28_08080, IMZ28_08085. Alternatively: (S)-Malate + Quinone <=> Oxaloacetate + Hydroquinone (R00361, EC 1.1.5.4). Catalysed by malate dehydrogenase (quinone): IMZ28_08860.

Further reactions
* Pyruvate <=> Acetyl-CoA. 2 Reduced ferredoxin + Acetyl-CoA + CO2 + 2 H+ <=> 2 Oxidized ferredoxin + Pyruvate + CoA (R01196, EC 1.2.7.1, 1.2.7.11). Catalysed by pyruvate ferredoxin oxidoreductase alpha subunit: IMZ28_09835; pyruvate ferredoxin oxidoreductase beta subunit: IMZ28_09830; pyruvate ferredoxin oxidoreductase delta subunit: IMZ28_09840; pyruvate ferredoxin oxidoreductase gamma subunit: IMZ28_09845; 2-oxoglutarate/2-oxoacid ferredoxin oxidoreductase subunit alpha: IMZ28_08050; 2-oxoglutarate/2-oxoacid ferredoxin oxidoreductase subunit beta: IMZ28_05230, IMZ28_08045.
* Acetyl-CoA + Oxaloacetate <=> Citrate. ATP + Citrate + CoA <=> ADP + Orthophosphate + Acetyl-CoA + Oxaloacetate (R00352, EC 2.3.3.8). Catalysed by ATP-citrate lyase alpha-subunit: IMZ28_08250; ATP-citrate lyase beta-subunit: IMZ28_08255.
* Oxaloacetate => Phosphoenolpyruvate. ATP + Oxaloacetate <=> ADP + Phosphoenolpyruvate + CO2 (R00341, EC 4.1.1.49). Catalysed by phosphoenolpyruvate carboxykinase (ATP): pckA (IMZ28_04520).
* Pyruvate => Oxaloacetate. ATP + Pyruvate + HCO3- <=> ADP + Orthophosphate + Oxaloacetate (R00344, EC 6.4.1.1). Catalysed by pyruvate carboxylase subunit A: accC (IMZ28_07420); pyruvate carboxylase subunit B: IMZ28_04510.

Compounds on the reference map, across all species
Pyruvate; Acetyl-CoA; 2-Oxoglutarate; Oxaloacetate; Succinate; Thiamin diphosphate; Phosphoenolpyruvate; Succinyl-CoA; Fumarate; (S)-Malate; Citrate; Isocitrate; cis-Aconitate; 2-(alpha-Hydroxyethyl)thiamine diphosphate; Oxalosuccinate; 3-Carboxy-1-hydroxypropyl-ThPP; Enzyme N6-(lipoyl)lysine; Enzyme N6-(dihydrolipoyl)lysine; [Dihydrolipoyllysine-residue succinyltransferase] S-succinyldihydrolipoyllysine; [Dihydrolipoyllysine-residue acetyltransferase] S-acetyldihydrolipoyllysine

Modules complete in this genome
* Citrate cycle, first carbon oxidation, oxaloacetate => 2-oxoglutarate (M00010)
* Citrate cycle, second carbon oxidation, 2-oxoglutarate => oxaloacetate (M00011)
* Gluconeogenesis, oxaloacetate => fructose-6P (M00003)
* Citrate cycle (TCA cycle, Krebs cycle) (M00009)
* Pyruvate oxidation, pyruvate => acetyl-CoA (M00307)

Related pathways
* Glycolysis / Gluconeogenesis; Ascorbate and aldarate metabolism; Fatty acid biosynthesis; Fatty acid degradation; Oxidative phosphorylation; Arginine biosynthesis; Alanine, aspartate and glutamate metabolism; Valine, leucine and isoleucine degradation; Tyrosine metabolism; D-Amino acid metabolism; Glyoxylate and dicarboxylate metabolism
